Carbohydrate metabolism > starch metabolism > biosynthesis > starch synthase activities > starch synthase (SSIII)
Prasinoderma coloniale, MapMan bin assignment (PLAZA 5.0)

Identifier: 3.2.2.4.3
Parent bin: Carbohydrate metabolism > starch metabolism > biosynthesis > starch synthase activities

Genes assigned to this bin (1):
- PRCOL_00000831
